D-gluconate degradation in Fusarium pseudograminearum CS3096

Class: Carbohydrate acid metabolism. Proteins placed by automatic annotation (unreviewed entries).

Member: gluconokinase (EC 2.7.1.12). Genes: FPSE_08591 (K3VEV0), FPSE_03468 (K3VMQ2)
  D-gluconate + ATP = 6-phospho-D-gluconate + ADP + H(+) [RHEA:19433]
